Organism: Spirodela polyrhiza
Source: MapMan bin assignment (MapMan store resource 545)

Genes assigned to this bin (1):
- spipo3g0028200

MapMan bin: Chromatin organisation > organelle machinery > DNA homeostasis > DNA exonuclease (DPD1)
Identifier: 12.7.3.1
Parent bin: Chromatin organisation > organelle machinery > DNA homeostasis
